EMBL GEMs Paenibacillus swuensis DY6: Glycerophospholipid metabolism
Organism: Paenibacillus swuensis DY6
107 reactions and 13 genes.
The model file names no subsystems; reactions are grouped by the subsystem or pathway that their identifiers have in BiGG, VMH, KEGG or MetaCyc, so a group may be only a fragment of its pathway.

1. 2-acyl-glycerophospho-ethanolamine acyltransferase (n-C16:1) (2AGPEAT161)
   2-Acyl-sn-glycero-3-phosphoethanolamine (n-C16:1) + ATP + Hexadecenoate (n-C16:1) → AMP + Phosphatidylethanolamine (dihexadec-9enoyl, n-C16:1) + Diphosphate  (cytosol)

2. Acyl-(acyl carrier protein):phosphate acyltransferase (C12:0) (ACPPAT120)
   Dodecanoyl-ACP (n-C12:0ACP) + H+ + Phosphate → Acyl carrier protein + Dodecanoly-phosphate (n-C12:0)  (cytosol)
   Genes: WP_068608257.1

3. Acyl-phosphate:glycerol-3-phosphate acyltransferase (C12:0) (APG3PAT120)
   Dodecanoly-phosphate (n-C12:0) + Glycerol 3-phosphate → 1-dodecanoyl-sn-glycerol 3-phosphate + H+ + Phosphate  (cytosol)
   Genes: WP_068609259.1

4. 1-tetradecanoyl-sn-glycerol 3-phosphate O-acyltransferase (n-C12:0) (AGPAT120), EC 2.3.1.51
   1-dodecanoyl-sn-glycerol 3-phosphate + Dodecanoyl-ACP (n-C12:0ACP) → Acyl carrier protein + 1,2-didodecanoyl-sn-glycerol 3-phosphate  (cytosol)
   Genes: WP_068603747.1

5. CDP-diacylglycerol synthetase (n-C12:0) (DASYN120), EC 2.7.7.41
   CTP + H+ + 1,2-didodecanoyl-sn-glycerol 3-phosphate → CDP-1,2-didodecanoylglycerol + Diphosphate  (cytosol)
   Genes: WP_068608413.1

6. Phosphatidylglycerol synthase (n-C12:0) (PGSA120), EC 2.7.8.5
   CDP-1,2-didodecanoylglycerol + Glycerol 3-phosphate → CMP + H+ + Phosphatidylglycerophosphate (didodecanoyl, n-C12:0)  (cytosol)
   Genes: WP_068608460.1

7. Phosphatidylglycerol phosphate phosphatase (n-C14:0) (PGPP120), EC 3.1.3.27
   H2O + Phosphatidylglycerophosphate (didodecanoyl, n-C12:0) → Phosphatidylglycerol (didodecanoyl, n-C12:0) + Phosphate  (cytosol)

8. Phosphatidylserine syntase (n-C12:0) (PSSA120), EC 2.7.8.8
   CDP-1,2-didodecanoylglycerol + L-Serine → CMP + H+ + Phosphatidylserine (didodecanoyl, n-C12:0)  (cytosol)
   Genes: WP_068606535.1

9. Phosphatidylserine decarboxylase (n-C12:0) (PSD120), EC 4.1.1.65
   H+ + Phosphatidylserine (didodecanoyl, n-C12:0) → CO2 + Phosphatidylethanolamine (didodecanoyl, n-C12:0)  (cytosol)

10. Acyl-(acyl carrier protein):phosphate acyltransferase (C14:0) (ACPPAT140)
   H+ + Myristoyl-ACP (n-C14:0ACP) + Phosphate → Acyl carrier protein + Tetradecanoyl-phosphate (n-C14:0)  (cytosol)
   Genes: WP_068608257.1

11. Acyl-phosphate:glycerol-3-phosphate acyltransferase (C14:0) (APG3PAT140)
   Glycerol 3-phosphate + Tetradecanoyl-phosphate (n-C14:0) → 1-tetradecanoyl-sn-glycerol 3-phosphate + H+ + Phosphate  (cytosol)
   Genes: WP_068609259.1

12. 1-tetradecanoyl-sn-glycerol 3-phosphate O-acyltransferase (n-C14:0) (AGPAT140), EC 2.3.1.51
   1-tetradecanoyl-sn-glycerol 3-phosphate + Myristoyl-ACP (n-C14:0ACP) → Acyl carrier protein + 1,2-ditetradecanoyl-sn-glycerol 3-phosphate  (cytosol)
   Genes: WP_068603747.1

13. CDP-diacylglycerol synthetase (n-C14:0) (DASYN140), EC 2.7.7.41
   CTP + H+ + 1,2-ditetradecanoyl-sn-glycerol 3-phosphate → CDP-1,2-ditetradecanoylglycerol + Diphosphate  (cytosol)
   Genes: WP_068608413.1

14. Phosphatidylglycerol synthase (n-C14:0) (PGSA140)
   CDP-1,2-ditetradecanoylglycerol + Glycerol 3-phosphate → CMP + H+ + Phosphatidylglycerophosphate (ditetradecanoyl, n-C14:0)  (cytosol)
   Genes: WP_068608460.1

15. Phosphatidylglycerol phosphate phosphatase (n-C14:0) (PGPP140)
   H2O + Phosphatidylglycerophosphate (ditetradecanoyl, n-C14:0) → Phosphatidylglycerol (ditetradecanoyl, n-C14:0) + Phosphate  (cytosol)

16. Phosphatidylserine syntase (n-C14:0) (PSSA140)
   CDP-1,2-ditetradecanoylglycerol + L-Serine → CMP + H+ + Phosphatidylserine (ditetradecanoyl, n-C14:0)  (cytosol)
   Genes: WP_068606535.1

17. Phosphatidylserine decarboxylase (n-C14:0) (PSD140)
   H+ + Phosphatidylserine (ditetradecanoyl, n-C14:0) → CO2 + Phosphatidylethanolamine (ditetradecanoyl, n-C14:0)  (cytosol)

18. Acyl-(acyl carrier protein):phosphate acyltransferase (C14:1) (ACPPAT141)
   H+ + Phosphate + Cis-tetradec-7-enoyl-[acyl-carrier protein] (n-C14:1) → Acyl carrier protein + Tetradecanoyl-phosphate (n-C14:1)  (cytosol)
   Genes: WP_068608257.1

19. Acyl-phosphate:glycerol-3-phosphate acyltransferase (C14:1) (APG3PAT141)
   Glycerol 3-phosphate + Tetradecanoyl-phosphate (n-C14:1) → 1-tetradec-7-enoyl-sn-glycerol 3-phosphate + H+ + Phosphate  (cytosol)
   Genes: WP_068609259.1

20. 1-tetradec-7-enoyl-sn-glycerol 3-phosphate O-acyltransferase (n-C14:1) (AGPAT141), EC 2.3.1.51
   1-tetradec-7-enoyl-sn-glycerol 3-phosphate + Cis-tetradec-7-enoyl-[acyl-carrier protein] (n-C14:1) → Acyl carrier protein + 1,2-ditetradec-7-enoyl-sn-glycerol 3-phosphate  (cytosol)

21. Acyl-(acyl carrier protein):phosphate acyltransferase (C16:0) (ACPPAT160)
   H+ + Palmitoyl-ACP (n-C16:0ACP) + Phosphate → Acyl carrier protein + Hexadecanoyl-phosphate (n-C16:0)  (cytosol)
   Genes: WP_068608257.1

22. Acyl-phosphate:glycerol-3-phosphate acyltransferase (C16:0) (APG3PAT160)
   Glycerol 3-phosphate + Hexadecanoyl-phosphate (n-C16:0) → 1-hexadecanoyl-sn-glycerol 3-phosphate + H+ + Phosphate  (cytosol)
   Genes: WP_068609259.1

23. 1-hexadecanoyl-sn-glycerol 3-phosphate O-acyltransferase (n-C16:0) (AGPAT160), EC 2.3.1.51
   1-hexadecanoyl-sn-glycerol 3-phosphate + Palmitoyl-ACP (n-C16:0ACP) → Acyl carrier protein + 1,2-dihexadecanoyl-sn-glycerol 3-phosphate  (cytosol)
   Genes: WP_068603747.1 or WP_068609265.1

24. CDP-diacylglycerol synthetase (n-C16:0) (DASYN160), EC 2.7.7.41
   CTP + H+ + 1,2-dihexadecanoyl-sn-glycerol 3-phosphate → CDP-1,2-dihexadecanoylglycerol + Diphosphate  (cytosol)
   Genes: WP_068608413.1

25. Phosphatidylglycerol synthase (n-C16:0) (PGSA160), EC 2.7.8.5
   CDP-1,2-dihexadecanoylglycerol + Glycerol 3-phosphate → CMP + H+ + Phosphatidylglycerophosphate (dihexadecanoyl, n-C16:0)  (cytosol)
   Genes: WP_068608460.1

26. Phosphatidylserine syntase (n-C16:0) (PSSA160), EC 2.7.8.8
   CDP-1,2-dihexadecanoylglycerol + L-Serine → CMP + H+ + Phosphatidylserine (dihexadecanoyl, n-C16:0)  (cytosol)
   Genes: WP_068606535.1

27. Phosphatidylserine decarboxylase (n-C16:0) (PSD160), EC 4.1.1.65
   H+ + Phosphatidylserine (dihexadecanoyl, n-C16:0) → CO2 + Phosphatidylethanolamine (dihexadecanoyl, n-C16:0)  (cytosol)

28. Acyl-(acyl carrier protein):phosphate acyltransferase (C16:1) (ACPPAT161)
   H+ + Cis-hexadec-9-enoyl-[acyl-carrier protein] (n-C16:1) + Phosphate → Acyl carrier protein + Hexadecanoyl-phosphate (n-C16:1)  (cytosol)
   Genes: WP_068608257.1

29. Acyl-phosphate:glycerol-3-phosphate acyltransferase (C16:1) (APG3PAT161)
   Glycerol 3-phosphate + Hexadecanoyl-phosphate (n-C16:1) → 1-hexadec-9-enoyl-sn-glycerol 3-phosphate + H+ + Phosphate  (cytosol)
   Genes: WP_068609259.1

30. 1-hexadec-7-enoyl-sn-glycerol 3-phosphate O-acyltransferase (n-C16:1) (AGPAT161), EC 2.3.1.51
   1-hexadec-9-enoyl-sn-glycerol 3-phosphate + Cis-hexadec-9-enoyl-[acyl-carrier protein] (n-C16:1) → Acyl carrier protein + 1,2-dihexadec-9-enoyl-sn-glycerol 3-phosphate  (cytosol)
   Genes: WP_068603747.1 or WP_068609265.1

31. CDP-diacylglycerol synthetase (n-C16:1) (DASYN161), EC 2.7.7.41
   CTP + H+ + 1,2-dihexadec-9-enoyl-sn-glycerol 3-phosphate → CDP-1,2-dihexadec-9-enoylglycerol + Diphosphate  (cytosol)
   Genes: WP_068608413.1

32. Phosphatidylglycerol synthase (n-C16:1) (PGSA161), EC 2.7.8.5
   CDP-1,2-dihexadec-9-enoylglycerol + Glycerol 3-phosphate → CMP + H+ + Phosphatidylglycerophosphate (dihexadec-9-enoyl, n-C16:1)  (cytosol)
   Genes: WP_068608460.1

33. Phosphatidylglycerol phosphate phosphatase (n-C16:1) (PGPP161), EC 3.1.3.27
   H2O + Phosphatidylglycerophosphate (dihexadec-9-enoyl, n-C16:1) → Phosphatidylglycerol (dihexadec-9-enoyl, n-C16:1) + Phosphate  (cytosol)

34. Phosphatidate phosphatase (n-C16:1) (PAPA161)
   H2O + 1,2-dihexadec-9-enoyl-sn-glycerol 3-phosphate → 1,2-Diacyl-sn-glycerol (dihexadec-9-enoyl, n-C16:1) + Phosphate  (cytosol)

35. Diacylglycerol kinase (n-C16:1) (DAGK161)
   1,2-Diacyl-sn-glycerol (dihexadec-9-enoyl, n-C16:1) + ATP → ADP + H+ + 1,2-dihexadec-9-enoyl-sn-glycerol 3-phosphate  (cytosol)
   Genes: WP_068607761.1

36. Acyl-(acyl carrier protein):phosphate acyltransferase (C18:0) (ACPPAT180)
   H+ + Octadecanoyl-ACP (n-C18:0ACP) + Phosphate → Acyl carrier protein + Octadecanoyl-phosphate (n-C18:0)  (cytosol)
   Genes: WP_068608257.1

37. Acyl-phosphate:glycerol-3-phosphate acyltransferase (C18:0) (APG3PAT180)
   Glycerol 3-phosphate + Octadecanoyl-phosphate (n-C18:0) → 1-octadecanoyl-sn-glycerol 3-phosphate + H+ + Phosphate  (cytosol)
   Genes: WP_068609259.1

38. 1-octadecanoyl-sn-glycerol 3-phosphate O-acyltransferase (n-C18:0) (AGPAT180), EC 2.3.1.51
   1-octadecanoyl-sn-glycerol 3-phosphate + Octadecanoyl-ACP (n-C18:0ACP) → Acyl carrier protein + 1,2-dioctadecanoyl-sn-glycerol 3-phosphate  (cytosol)
   Genes: WP_068603747.1 or WP_068609265.1

39. CDP-diacylglycerol synthetase (n-C18:0) (DASYN180), EC 2.7.7.41
   CTP + H+ + 1,2-dioctadecanoyl-sn-glycerol 3-phosphate → CDP-1,2-dioctadecanoylglycerol + Diphosphate  (cytosol)
   Genes: WP_068608413.1

40. Phosphatidylglycerol synthase (n-C18:0) (PGSA180), EC 2.7.8.5
   CDP-1,2-dioctadecanoylglycerol + Glycerol 3-phosphate → CMP + H+ + Phosphatidylglycerophosphate (dioctadecanoyl, n-C18:0)  (cytosol)
   Genes: WP_068608460.1

41. Phosphatidylserine syntase (n-C18:0) (PSSA180), EC 2.7.8.8
   CDP-1,2-dioctadecanoylglycerol + L-Serine → CMP + H+ + Phosphatidylserine (dioctadecanoyl, n-C18:0)  (cytosol)
   Genes: WP_068606535.1

42. Phosphatidylserine decarboxylase (n-C18:0) (PSD180), EC 4.1.1.65
   H+ + Phosphatidylserine (dioctadecanoyl, n-C18:0) → CO2 + Phosphatidylethanolamine (dioctadecanoyl, n-C18:0)  (cytosol)

43. Acyl-(acyl carrier protein):phosphate acyltransferase (C18:1) (ACPPAT181)
   H+ + Cis-octadec-11-enoyl-[acyl-carrier protein] (n-C18:1) + Phosphate → Acyl carrier protein + Octadecanoyl-phosphate (n-C18:1)  (cytosol)
   Genes: WP_068608257.1

44. Acyl-phosphate:glycerol-3-phosphate acyltransferase (C18:1) (APG3PAT181)
   Glycerol 3-phosphate + Octadecanoyl-phosphate (n-C18:1) → 1-octadec-11-enoyl-sn-glycerol 3-phosphate + H+ + Phosphate  (cytosol)
   Genes: WP_068609259.1

45. 1-octadec-7-enoyl-sn-glycerol 3-phosphate O-acyltransferase (n-C18:1) (AGPAT181), EC 2.3.1.51
   1-octadec-11-enoyl-sn-glycerol 3-phosphate + Cis-octadec-11-enoyl-[acyl-carrier protein] (n-C18:1) → Acyl carrier protein + 1,2-dioctadec-11-enoyl-sn-glycerol 3-phosphate  (cytosol)
   Genes: WP_068603747.1 or WP_068609265.1

46. CDP-diacylglycerol synthetase (n-C18:1) (DASYN181), EC 2.7.7.41
   CTP + H+ + 1,2-dioctadec-11-enoyl-sn-glycerol 3-phosphate → CDP-1,2-dioctadec-11-enoylglycerol + Diphosphate  (cytosol)
   Genes: WP_068608413.1

47. Phosphatidylglycerol synthase (n-C18:1) (PGSA181), EC 2.7.8.5
   CDP-1,2-dioctadec-11-enoylglycerol + Glycerol 3-phosphate → CMP + H+ + Phosphatidylglycerophosphate (dioctadec-11-enoyl, n-C18:1)  (cytosol)
   Genes: WP_068608460.1

48. Phosphatidylglycerol phosphate phosphatase (n-C18:1) (PGPP181), EC 3.1.3.27
   H2O + Phosphatidylglycerophosphate (dioctadec-11-enoyl, n-C18:1) → Phosphatidylglycerol (dioctadec-11-enoyl, n-C18:1) + Phosphate  (cytosol)

49. Diacylglycerol kinase (n-C14:0) (DAGK140)
   1,2-Diacyl-sn-glycerol (ditetradecanoyl, n-C14:0) + ATP → ADP + H+ + 1,2-ditetradecanoyl-sn-glycerol 3-phosphate  (cytosol)
   Genes: WP_068607761.1

50. Diacylglycerol kinase (n-C18:0) (DAGK180)
   1,2-Diacyl-sn-glycerol (dioctadecanoyl, n-C18:0) + ATP → ADP + H+ + 1,2-dioctadecanoyl-sn-glycerol 3-phosphate  (cytosol)
   Genes: WP_068607761.1

51. Glycerophosphodiester phosphodiesterase (Glycerophosphoglycerol) (GPDDA4), EC 3.1.4.46
   Glycerophosphoglycerol + H2O → Glycerol + Glycerol 3-phosphate + H+  (cytosol)
   Genes: WP_068610007.1

52. Glycerol-3-phosphate acyltransferase (C12:0) (G3PAT120), EC 2.3.1.15
   Dodecanoyl-ACP (n-C12:0ACP) + Glycerol 3-phosphate → 1-dodecanoyl-sn-glycerol 3-phosphate + Acyl carrier protein  (cytosol)
   Genes: WP_068608257.1

53. Glycerol-3-phosphate acyltransferase (C14:0) (G3PAT140), EC 2.3.1.15
   Glycerol 3-phosphate + Myristoyl-ACP (n-C14:0ACP) → 1-tetradecanoyl-sn-glycerol 3-phosphate + Acyl carrier protein  (cytosol)
   Genes: WP_068608257.1

54. Glycerol-3-phosphate acyltransferase (C16:0) (G3PAT160), EC 2.3.1.15
   Glycerol 3-phosphate + Palmitoyl-ACP (n-C16:0ACP) → 1-hexadecanoyl-sn-glycerol 3-phosphate + Acyl carrier protein  (cytosol)
   Genes: WP_068608257.1 or WP_068609259.1

55. Glycerol-3-phosphate acyltransferase (C16:1) (G3PAT161), EC 2.3.1.15
   Glycerol 3-phosphate + Cis-hexadec-9-enoyl-[acyl-carrier protein] (n-C16:1) → 1-hexadec-9-enoyl-sn-glycerol 3-phosphate + Acyl carrier protein  (cytosol)
   Genes: WP_068608257.1 or WP_068609259.1

56. Glycerol-3-phosphate acyltransferase (C18:0) (G3PAT180), EC 2.3.1.15
   Glycerol 3-phosphate + Octadecanoyl-ACP (n-C18:0ACP) → 1-octadecanoyl-sn-glycerol 3-phosphate + Acyl carrier protein  (cytosol)
   Genes: WP_068608257.1 or WP_068609259.1

57. Glycerol-3-phosphate acyltransferase (C18:1) (G3PAT181), EC 2.3.1.15
   Glycerol 3-phosphate + Cis-octadec-11-enoyl-[acyl-carrier protein] (n-C18:1) → 1-octadec-11-enoyl-sn-glycerol 3-phosphate + Acyl carrier protein  (cytosol)
   Genes: WP_068608257.1 or WP_068609259.1

58. Glycerol-3-phosphate dehydrogenase (NAD) (G3PD1), EC 1.1.1.94
   Glycerol 3-phosphate + NAD+ ⇌ Dihydroxyacetone phosphate + H+ + NADH  (cytosol)
   Genes: WP_068611196.1

59. Glycerol 3 phosphate dehydrogenase  menaquinone 7 (G3PD4)
   Glycerol 3-phosphate + Menaquinone 7 → Dihydroxyacetone phosphate + Menaquinol 7  (cytosol)
   Genes: WP_068603188.1

60. Lysophospholipase L2 (2-acylglycerophosphotidate, n-C14:1) (LPLIPAL2A141), EC 3.1.1.5
   2-tetradec-7-enoyl-sn-glycerol 3-phosphate + H2O → Glycerol 3-phosphate + 2 H+ + Tetradecenoate (n-C14:1)  (cytosol)

61. 2-acyl-glycerophospho-ethanolamine acyltransferase (n-C14:1) (2AGPEAT141)
   2-Acyl-sn-glycero-3-phosphoethanolamine (n-C14:1) + ATP + Tetradecenoate (n-C14:1) → AMP + Phosphatidylethanolamine (ditetradec-7-enoyl, n-C14:1) + Diphosphate  (cytosol)

62. Lysophospholipase L2 (2-acylglycerophosphoethanolamine, n-C16:0) (LPLIPAL2E160), EC 3.1.1.5
   2-Acyl-sn-glycero-3-phosphoethanolamine (n-C16:0) + H2O → Sn-Glycero-3-phosphoethanolamine + H+ + Hexadecanoate (n-C16:0)  (cytosol)
   Genes: WP_068603180.1

63. Glycerophosphodiester phosphodiesterase (Glycerophosphoethanolamine) (GPDDA2), EC 3.1.4.46
   Sn-Glycero-3-phosphoethanolamine + H2O → Ethanolamine + Glycerol 3-phosphate + H+  (cytosol)
   Genes: WP_068610007.1

64. 2-acyl-glycerophospho-glycerol acyltransferase (n-C16:0) (2AGPGAT160)
   2-Acyl-sn-glycero-3-phosphoglycerol (n-C16:0) + ATP + Hexadecanoate (n-C16:0) → AMP + Phosphatidylglycerol (dihexadecanoyl, n-C16:0) + Diphosphate  (cytosol)

65. Lysophospholipase L2 (2-acylglycerophosphoethanolamine, n-C18:0) (LPLIPAL2E180), EC 3.1.1.5
   2-Acyl-sn-glycero-3-phosphoethanolamine (n-C18:0) + H2O → Sn-Glycero-3-phosphoethanolamine + H+ + Octadecanoate (n-C18:0)  (cytosol)
   Genes: WP_068603180.1

66. 2-acyl-glycerophospho-glycerol acyltransferase (n-C18:0) (2AGPGAT180)
   2-Acyl-sn-glycero-3-phosphoglycerol (n-C18:0) + ATP + Octadecanoate (n-C18:0) → AMP + Phosphatidylglycerol (dioctadecanoyl, n-C18:0) + Diphosphate  (cytosol)

67. Phosphatidate phosphatase (periplasmic, n-C14:0) (PAPA140pp)
   H2O + 1,2-ditetradecanoyl-sn-glycerol 3-phosphate → 1,2-Diacyl-sn-glycerol (ditetradecanoyl, n-C14:0) + Phosphate  (periplasm)

68. Phosphatidylglycerol phosphate phosphatase (periplasm, n-C14:0) (PGPP120pp), EC 3.1.3.27
   H2O + Phosphatidylglycerophosphate (didodecanoyl, n-C12:0) → Phosphatidylglycerol (didodecanoyl, n-C12:0) + Phosphate  (periplasm)

69. Cardiolipin synthase (periplasmic, n-C12:0) (CLPNS120pp)
   2 Phosphatidylglycerol (didodecanoyl, n-C12:0) ⇌ Cardiolipin (tetradodecanoyl, n-C12:0) + Glycerol  (periplasm)
   Genes: WP_082882253.1

70. Cardiolipin hydrolase (periplasm, n-C12:0) (CLPNH120pp)
   Cardiolipin (tetradodecanoyl, n-C12:0) + H2O → H+ + 1,2-didodecanoyl-sn-glycerol 3-phosphate + Phosphatidylglycerol (didodecanoyl, n-C12:0)  (periplasm)

71. Phospholipase A2 (phosphatidate, n-C12:0) (periplasm) (PLIPA2A120pp), EC 3.1.1.4
   H2O + 1,2-didodecanoyl-sn-glycerol 3-phosphate → 1-dodecanoyl-sn-glycerol 3-phosphate + Dodecanoate (n-C12:0) + H+  (periplasm)

72. Lysophospholipase L1 (2-acylglycerophosphotidate, n-C12:0) (periplasm) (LPLIPAL1A120pp), EC 3.1.1.5
   1-dodecanoyl-sn-glycerol 3-phosphate + H2O → Dodecanoate (n-C12:0) + Glycerol 3-phosphate + H+  (periplasm)

73. Cardiolipin synthase (periplasmic, n-C16:0) (CLPNS160pp)
   2 Phosphatidylglycerol (dihexadecanoyl, n-C16:0) ⇌ Cardiolipin (tetrahexadecanoyl, n-C16:0) + Glycerol  (periplasm)
   Genes: WP_082882253.1

74. Cardiolipin hydrolase (periplasm, n-C16:0) (CLPNH160pp)
   Cardiolipin (tetrahexadecanoyl, n-C16:0) + H2O → H+ + 1,2-dihexadecanoyl-sn-glycerol 3-phosphate + Phosphatidylglycerol (dihexadecanoyl, n-C16:0)  (periplasm)

75. Phospholipase A2 (phosphatidate, n-C16:0) (periplasm) (PLIPA2A160pp), EC 3.1.1.4
   H2O + 1,2-dihexadecanoyl-sn-glycerol 3-phosphate → 1-hexadecanoyl-sn-glycerol 3-phosphate + H+ + Hexadecanoate (n-C16:0)  (periplasm)

76. Lysophospholipase L1 (2-acylglycerophosphotidate, n-C16:0) (periplasm) (LPLIPAL1A160pp), EC 3.1.1.5
   1-hexadecanoyl-sn-glycerol 3-phosphate + H2O → Glycerol 3-phosphate + H+ + Hexadecanoate (n-C16:0)  (periplasm)

77. Phospholipase A1 (phosphatidylglycerol, n-C16:0) (periplasm) (PLIPA1G160pp)
   H2O + Phosphatidylglycerol (dihexadecanoyl, n-C16:0) → 2-Acyl-sn-glycero-3-phosphoglycerol (n-C16:0) + H+ + Hexadecanoate (n-C16:0)  (periplasm)

78. Cardiolipin synthase (periplasmic, n-C16:1) (CLPNS161pp)
   2 Phosphatidylglycerol (dihexadec-9-enoyl, n-C16:1) ⇌ Cardiolipin (tetrahexadec-9-enoyl, n-C16:1) + Glycerol  (periplasm)
   Genes: WP_082882253.1

79. Cardiolipin hydrolase (periplasm, n-C16:1) (CLPNH161pp)
   Cardiolipin (tetrahexadec-9-enoyl, n-C16:1) + H2O → H+ + 1,2-dihexadec-9-enoyl-sn-glycerol 3-phosphate + Phosphatidylglycerol (dihexadec-9-enoyl, n-C16:1)  (periplasm)

80. Phospholipase A2 (phosphatidate, n-C16:1) (periplasm) (PLIPA2A161pp)
   H2O + 1,2-dihexadec-9-enoyl-sn-glycerol 3-phosphate → 1-hexadec-9-enoyl-sn-glycerol 3-phosphate + H+ + Hexadecenoate (n-C16:1)  (periplasm)

81. Lysophospholipase L1 (2-acylglycerophosphotidate, n-C16:1) (periplasm) (LPLIPAL1A161pp)
   1-hexadec-9-enoyl-sn-glycerol 3-phosphate + H2O → Glycerol 3-phosphate + H+ + Hexadecenoate (n-C16:1)  (periplasm)

82. Cardiolipin synthase (periplasmic, n-C18:0) (CLPNS180pp)
   2 Phosphatidylglycerol (dioctadecanoyl, n-C18:0) ⇌ Cardiolipin (tetraoctadecanoyl, n-C18:0) + Glycerol  (periplasm)
   Genes: WP_082882253.1

83. Cardiolipin hydrolase (periplasm, n-C18:0) (CLPNH180pp)
   Cardiolipin (tetraoctadecanoyl, n-C18:0) + H2O → H+ + 1,2-dioctadecanoyl-sn-glycerol 3-phosphate + Phosphatidylglycerol (dioctadecanoyl, n-C18:0)  (periplasm)

84. Phosphatidate phosphatase (periplasmic, n-C18:0) (PAPA180pp)
   H2O + 1,2-dioctadecanoyl-sn-glycerol 3-phosphate → 1,2-Diacyl-sn-glycerol (dioctadecanoyl, n-C18:0) + Phosphate  (periplasm)

85. Phospholipase A2 (phosphatidate, n-C18:0) (periplasm) (PLIPA2A180pp), EC 3.1.1.4
   H2O + 1,2-dioctadecanoyl-sn-glycerol 3-phosphate → 1-octadecanoyl-sn-glycerol 3-phosphate + H+ + Octadecanoate (n-C18:0)  (periplasm)

86. Lysophospholipase L1 (2-acylglycerophosphotidate, n-C18:0) (periplasm) (LPLIPAL1A180pp), EC 3.1.1.5
   1-octadecanoyl-sn-glycerol 3-phosphate + H2O → Glycerol 3-phosphate + H+ + Octadecanoate (n-C18:0)  (periplasm)

87. Phospholipase A1 (phosphatidylglycerol, n-C18:0) (periplasm) (PLIPA1G180pp)
   H2O + Phosphatidylglycerol (dioctadecanoyl, n-C18:0) → 2-Acyl-sn-glycero-3-phosphoglycerol (n-C18:0) + H+ + Octadecanoate (n-C18:0)  (periplasm)

88. Cardiolipin synthase (periplasmic, n-C18:1) (CLPNS181pp)
   2 Phosphatidylglycerol (dioctadec-11-enoyl, n-C18:1) ⇌ Cardiolipin (tetraoctadec-11-enoyl, n-C18:1) + Glycerol  (periplasm)
   Genes: WP_082882253.1

89. Cardiolipin hydrolase (periplasm, n-C18:1) (CLPNH181pp)
   Cardiolipin (tetraoctadec-11-enoyl, n-C18:1) + H2O → H+ + 1,2-dioctadec-11-enoyl-sn-glycerol 3-phosphate + Phosphatidylglycerol (dioctadec-11-enoyl, n-C18:1)  (periplasm)

90. Phospholipase A2 (phosphatidate, n-C18:1) (periplasm) (PLIPA2A181pp)
   H2O + 1,2-dioctadec-11-enoyl-sn-glycerol 3-phosphate → 1-octadec-11-enoyl-sn-glycerol 3-phosphate + H+ + Octadecenoate (n-C18:1)  (periplasm)

91. Lysophospholipase L1 (2-acylglycerophosphotidate, n-C18:1) (periplasm) (LPLIPAL1A181pp)
   1-octadec-11-enoyl-sn-glycerol 3-phosphate + H2O → Glycerol 3-phosphate + H+ + Octadecenoate (n-C18:1)  (periplasm)

92. Phosphatidylglycerol phosphate phosphatase (periplasm, n-C14:0) (PGPP140pp)
   H2O + Phosphatidylglycerophosphate (ditetradecanoyl, n-C14:0) → Phosphatidylglycerol (ditetradecanoyl, n-C14:0) + Phosphate  (periplasm)

93. Phospholipase A2 (phosphatidylglycerol, n-C14:0) (periplasm) (PLIPA2G140pp)
   H2O + Phosphatidylglycerol (ditetradecanoyl, n-C14:0) → 1-Acyl-sn-glycero-3-phosphoglycerol (n-C14:0) + H+ + Tetradecanoate (n-C14:0)  (periplasm)

94. Lysophospholipase L1 (2-acylglycerophosphoglycerol, n-C14:0) (periplasm) (LPLIPAL1G140pp)
   1-Acyl-sn-glycero-3-phosphoglycerol (n-C14:0) + H2O → Glycerophosphoglycerol + H+ + Tetradecanoate (n-C14:0)  (periplasm)

95. Phosphatidylglycerol phosphate phosphatase (periplasm, n-C16:0) (PGPP160pp), EC 3.1.3.27
   H2O + Phosphatidylglycerophosphate (dihexadecanoyl, n-C16:0) → Phosphatidylglycerol (dihexadecanoyl, n-C16:0) + Phosphate  (periplasm)

96. Phosphatidylglycerol phosphate phosphatase (periplasm, n-C16:1) (PGPP161pp), EC 3.1.3.27
   H2O + Phosphatidylglycerophosphate (dihexadec-9-enoyl, n-C16:1) → Phosphatidylglycerol (dihexadec-9-enoyl, n-C16:1) + Phosphate  (periplasm)

97. Phosphatidylglycerol phosphate phosphatase (periplasm, n-C18:0) (PGPP180pp), EC 3.1.3.27
   H2O + Phosphatidylglycerophosphate (dioctadecanoyl, n-C18:0) → Phosphatidylglycerol (dioctadecanoyl, n-C18:0) + Phosphate  (periplasm)

98. Phosphatidylglycerol phosphate phosphatase (periplasm, n-C18:1) (PGPP181pp), EC 3.1.3.27
   H2O + Phosphatidylglycerophosphate (dioctadec-11-enoyl, n-C18:1) → Phosphatidylglycerol (dioctadec-11-enoyl, n-C18:1) + Phosphate  (periplasm)

99. Phospholipase A1 (phosphatidate, n-C14:1) (periplasm) (PLIPA1A141pp), EC 3.1.1.32
   H2O + 1,2-ditetradec-7-enoyl-sn-glycerol 3-phosphate → 2-tetradec-7-enoyl-sn-glycerol 3-phosphate + Tetradecenoate (n-C14:1)  (periplasm)

100. Phospholipase A1 (phosphatidylethanolamine, n-C14:1) (periplasm) (PLIPA1E141pp)
   H2O + Phosphatidylethanolamine (ditetradec-7-enoyl, n-C14:1) → 2-Acyl-sn-glycero-3-phosphoethanolamine (n-C14:1) + H+ + Tetradecenoate (n-C14:1)  (periplasm)

101. Phospholipase A1 (phosphatidylethanolamine, n-C16:0) (periplasm) (PLIPA1E160pp), EC 3.1.1.32
   H2O + Phosphatidylethanolamine (dihexadecanoyl, n-C16:0) → 2-Acyl-sn-glycero-3-phosphoethanolamine (n-C16:0) + H+ + Hexadecanoate (n-C16:0)  (periplasm)

102. Phospholipase A1 (phosphatidylethanolamine, n-C16:1) (periplasm) (PLIPA1E161pp)
   H2O + Phosphatidylethanolamine (dihexadec-9enoyl, n-C16:1) → 2-Acyl-sn-glycero-3-phosphoethanolamine (n-C16:1) + H+ + Hexadecenoate (n-C16:1)  (periplasm)

103. Phospholipase A1 (phosphatidylethanolamine, n-C18:0) (periplasm) (PLIPA1E180pp), EC 3.1.1.32
   H2O + Phosphatidylethanolamine (dioctadecanoyl, n-C18:0) → 2-Acyl-sn-glycero-3-phosphoethanolamine (n-C18:0) + H+ + Octadecanoate (n-C18:0)  (periplasm)

104. Phospholipase A2 (phosphatidylethanolamine, n-C12:0) (periplasm) (PLIPA2E120pp)
   H2O + Phosphatidylethanolamine (didodecanoyl, n-C12:0) → 1-Acyl-sn-glycero-3-phosphoethanolamine (n-C12:0) + Dodecanoate (n-C12:0) + H+  (periplasm)

105. Lysophospholipase L1 (2-acylglycerophosphoethanolamine, n-C12:0) (periplasm) (LPLIPAL1E120pp)
   1-Acyl-sn-glycero-3-phosphoethanolamine (n-C12:0) + H2O → Dodecanoate (n-C12:0) + Sn-Glycero-3-phosphoethanolamine + H+  (periplasm)

106. Phospholipase A2 (phosphatidylethanolamine, n-C14:0) (periplasm) (PLIPA2E140pp)
   H2O + Phosphatidylethanolamine (ditetradecanoyl, n-C14:0) → 1-Acyl-sn-glycero-3-phosphoethanolamine (n-C14:0) + H+ + Tetradecanoate (n-C14:0)  (periplasm)

107. Lysophospholipase L1 (2-acylglycerophosphoethanolamine, n-C14:0) (periplasm) (LPLIPAL1E140pp)
   1-Acyl-sn-glycero-3-phosphoethanolamine (n-C14:0) + H2O → Sn-Glycero-3-phosphoethanolamine + H+ + Tetradecanoate (n-C14:0)  (periplasm)